Thiamine diphosphate biosynthesis in Vibrio alginolyticus NBRC 15630 = ATCC 17749

Class: Cofactor biosynthesis. Proteins placed by automatic annotation (unreviewed entries).

Sub-pathway: 4-methyl-5-(2-phosphoethyl)-thiazole from 5-(2-hydroxyethyl)-4-methylthiazole
Step 1 of 1: hydroxyethylthiazole kinase (EC 2.7.1.50). Genes: thiM (N646_3564, A0A2I3CMP5)
  5-(2-hydroxyethyl)-4-methylthiazole + ATP = 4-methyl-5-(2-phosphooxyethyl)-thiazole + ADP + H(+) [RHEA:24212]

Sub-pathway: thiamine phosphate from 4-amino-2-methyl-5-diphosphomethylpyrimidine and 4-methyl-5-(2-phosphoethyl)-thiazole
Step 1 of 1: thiamine phosphate synthase (EC 2.5.1.3). Genes: thiE (N646_3563, A0A2I3CMW6)
  2-[(2R,5Z)-2-carboxy-4-methylthiazol-5(2H)-ylidene]ethyl phosphate + 4-amino-2-methyl-5-(diphosphooxymethyl)pyrimidine + 2 H(+) = thiamine phosphate + CO2 + diphosphate [RHEA:47844]
  2-(2-carboxy-4-methylthiazol-5-yl)ethyl phosphate + 4-amino-2-methyl-5-(diphosphooxymethyl)pyrimidine + 2 H(+) = thiamine phosphate + CO2 + diphosphate [RHEA:47848]
  4-methyl-5-(2-phosphooxyethyl)-thiazole + 4-amino-2-methyl-5-(diphosphooxymethyl)pyrimidine + H(+) = thiamine phosphate + diphosphate [RHEA:22328]

Sub-pathway: thiamine diphosphate from thiamine phosphate
Step 1 of 1: thiamine-phosphate kinase (EC 2.7.4.16). Genes: thiL (N646_2837, A0A2I3CFH1)
  thiamine phosphate + ATP = thiamine diphosphate + ADP [RHEA:15913]

Not placed at a step:
Member: tRNA uracil 4-sulfurtransferase (EC 2.8.1.4). Genes: thiI (N646_2844, A0A2I3CFN9)
  [ThiI sulfur-carrier protein]-S-sulfanyl-L-cysteine + a uridine in tRNA + 2 reduced [2Fe-2S]-[ferredoxin] + ATP + H(+) = [ThiI sulfur-carrier protein]-L-cysteine + a 4-thiouridine in tRNA + 2 oxidized [2Fe-2S]-[ferredoxin] + AMP + diphosphate [RHEA:24176]
  [ThiS sulfur-carrier protein]-C-terminal Gly-Gly-AMP + S-sulfanyl-L-cysteinyl-[cysteine desulfurase] + AH2 = [ThiS sulfur-carrier protein]-C-terminal-Gly-aminoethanethioate + L-cysteinyl-[cysteine desulfurase] + A + AMP + 2 H(+) [RHEA:43340]
Member: phosphomethylpyrimidine synthase (EC 4.1.99.17). Genes: thiC (N646_2122, A0A2I3CCJ4)
  5-amino-1-(5-phospho-beta-D-ribosyl)imidazole + S-adenosyl-L-methionine = 4-amino-2-methyl-5-(phosphooxymethyl)pyrimidine + CO + 5'-deoxyadenosine + formate + L-methionine + 3 H(+) [RHEA:24840]
Member: thiazole synthase (EC 2.8.1.10). Genes: thiG (N646_2118, A0A2I3CCV4)
  [ThiS sulfur-carrier protein]-C-terminal-Gly-aminoethanethioate + 2-iminoacetate + 1-deoxy-D-xylulose 5-phosphate = [ThiS sulfur-carrier protein]-C-terminal Gly-Gly + 2-[(2R,5Z)-2-carboxy-4-methylthiazol-5(2H)-ylidene]ethyl phosphate + 2 H2O + H(+) [RHEA:26297]
Member: aminopyrimidine aminohydrolase (EC 3.5.99.2). Genes: N646_3565 (A0A2I3CNN9)
  4-amino-5-aminomethyl-2-methylpyrimidine + H2O = 4-amino-5-hydroxymethyl-2-methylpyrimidine + NH4(+) [RHEA:31799]
  thiamine + H2O = 5-(2-hydroxyethyl)-4-methylthiazole + 4-amino-5-hydroxymethyl-2-methylpyrimidine + H(+) [RHEA:17509]
Other members. Genes: N646_3569 (A0A2I3CN23)
